L-proline degradation into L-glutamate in Actinobacillus indolicus

Class: Amino-acid degradation. Proteins placed by automatic annotation (unreviewed entries).

Sub-pathway: L-glutamate from L-proline
Step 2 of 2: L-glutamate gamma-semialdehyde dehydrogenase (EC 1.2.1.88); proline dehydrogenase (EC 1.5.5.2). Genes: putA (EXH44_03830, A0A4P7CHH8)
  L-glutamate 5-semialdehyde + NAD(+) + H2O = L-glutamate + NADH + 2 H(+) [RHEA:30235]
  L-proline + a quinone = (S)-1-pyrroline-5-carboxylate + a quinol + H(+) [RHEA:23784]
